# RNA polymerase - Macrococcus brunensis
KEGG pathway mbru03020
Organism: Macrococcus brunensis (Prokaryotes > Bacteria > Bacilli > Macrococcus)
The steps and any description are KEGG's general ones. This genome's genes are matched to them by orthology.
Class: Genetic Information Processing > Transcription

## Genes
  rpoB (MGG13_10580): DNA-directed RNA polymerase subunit beta [K03043; EC 2.7.7.6]
  rpoC (MGG13_10575): DNA-directed RNA polymerase subunit beta' [K03046; EC 2.7.7.6]
  MGG13_01240: DNA-directed RNA polymerase subunit alpha [K03040; EC 2.7.7.6]
  rpoZ (MGG13_04735): DNA-directed RNA polymerase subunit omega [K03060; EC 2.7.7.6]
  rpoE (MGG13_10040): DNA-directed RNA polymerase subunit delta [K03048]
